LPS lipid A biosynthesis in Streptomyces prasinopilosus

Class: Bacterial outer membrane biogenesis. Proteins placed by automatic annotation (unreviewed entries).

Member: UDP-N-acetylglucosamine diphosphorylase (EC 2.7.7.23); glucosamine-1-phosphate N-acetyltransferase (EC 2.3.1.157). Genes: glmU (SAMN05216505_104393, A0A1G6R587)
  N-acetyl-alpha-D-glucosamine 1-phosphate + UTP + H(+) = UDP-N-acetyl-alpha-D-glucosamine + diphosphate [RHEA:13509]
  alpha-D-glucosamine 1-phosphate + acetyl-CoA = N-acetyl-alpha-D-glucosamine 1-phosphate + CoA + H(+) [RHEA:13725]
